Lipoprotein biosynthesis (diacylglyceryl transfer) in Pseudomonas vancouverensis

Class: Protein modification. Proteins placed by automatic annotation (unreviewed entries).

Member: phosphatidylglycerol--prolipoprotein diacylglyceryl transferase (EC 2.5.1.145). Genes: lgt (EIY72_05735, A0A1H2PH08)
  L-cysteinyl-[prolipoprotein] + a 1,2-diacyl-sn-glycero-3-phospho-(1'-sn-glycerol) = an S-1,2-diacyl-sn-glyceryl-L-cysteinyl-[prolipoprotein] + sn-glycerol 1-phosphate + H(+) [RHEA:56712]
